A KEGG organism pathway
Organism: Streptomyces griseus (Prokaryotes > Bacteria > Actinomycetota > Streptomyces)
Projected from a reference pathway through KEGG orthologs, so not all of it need apply to this organism.

Reaction sequence 1 (genes listed for only part of it):
1) Phosphoenolpyruvate + D-Erythrose 4-phosphate => 2-Dehydro-3-deoxy-D-arabino-heptonate 7-phosphate. Phosphoenolpyruvate + D-Erythrose 4-phosphate + H2O <=> 2-Dehydro-3-deoxy-D-arabino-heptonate 7-phosphate + Orthophosphate (R01826, EC 2.5.1.54). Catalysed by 3-deoxy-7-phosphoheptulonate synthase: SGR_5386.
2) 2-Dehydro-3-deoxy-D-arabino-heptonate 7-phosphate => 3-Dehydroquinate. 2-Dehydro-3-deoxy-D-arabino-heptonate 7-phosphate <=> 3-Dehydroquinate + Orthophosphate (R03083, EC 4.2.3.4). Catalysed by shikimate kinase / 3-dehydroquinate synthase: SGR_6039.
3) 3-Dehydroquinate <=> 3-Dehydroshikimate. 3-Dehydroquinate <=> 3-Dehydroshikimate + H2O (R03084, EC 4.2.1.10). Catalysed by 3-dehydroquinate dehydratase II: SGR_6040.
4) 3-Dehydroshikimate <=> Shikimate. Reaction R02413. No gene is listed for this step.
5) Shikimate => Shikimate 3-phosphate. ATP + Shikimate <=> ADP + Shikimate 3-phosphate (R02412, EC 2.7.1.71). Catalysed by shikimate kinase / 3-dehydroquinate synthase: SGR_6039.
6) Shikimate 3-phosphate <=> 5-O-(1-Carboxyvinyl)-3-phosphoshikimate. Phosphoenolpyruvate + Shikimate 3-phosphate <=> Orthophosphate + 5-O-(1-Carboxyvinyl)-3-phosphoshikimate (R03460, EC 2.5.1.19). Catalysed by 3-phosphoshikimate 1-carboxyvinyltransferase: SGR_1824, SGR_2310.
7) 5-O-(1-Carboxyvinyl)-3-phosphoshikimate => Chorismate. 5-O-(1-Carboxyvinyl)-3-phosphoshikimate <=> Chorismate + Orthophosphate (R01714, EC 4.2.3.5). Catalysed by chorismate synthase: SGR_6038.

Reaction sequence 2:
1) Chorismate => Anthranilate. Chorismate + Ammonia <=> Anthranilate + Pyruvate + H2O (R00985, EC 4.1.3.27). Catalysed by anthranilate synthase component I: SGR_5465. Alternatively: Chorismate + L-Glutamine <=> Anthranilate + Pyruvate + L-Glutamate (R00986, EC 4.1.3.27). Catalysed by anthranilate synthase component I: SGR_5465.
2) Anthranilate <=> N-(5-Phospho-D-ribosyl)anthranilate. N-(5-Phospho-D-ribosyl)anthranilate + Diphosphate <=> Anthranilate + 5-Phospho-alpha-D-ribose 1-diphosphate (R01073, EC 2.4.2.18). Catalysed by anthranilate phosphoribosyltransferase: SGR_5361.
3) N-(5-Phospho-D-ribosyl)anthranilate <=> 1-(2-Carboxyphenylamino)-1-deoxy-D-ribulose 5-phosphate (R03509, EC 5.3.1.24). Catalysed by phosphoribosyl isomerase A: SGR_5455.
4) 1-(2-Carboxyphenylamino)-1-deoxy-D-ribulose 5-phosphate <=> Indoleglycerol phosphate. 1-(2-Carboxyphenylamino)-1-deoxy-D-ribulose 5-phosphate <=> Indoleglycerol phosphate + CO2 + H2O (R03508, EC 4.1.1.48). Catalysed by indole-3-glycerol phosphate synthase: SGR_5469.
5) Indoleglycerol phosphate <=> L-Tryptophan. L-Serine + Indoleglycerol phosphate <=> L-Tryptophan + D-Glyceraldehyde 3-phosphate + H2O (R02722, EC 4.2.1.20). Catalysed by tryptophan synthase alpha chain: SGR_5472; tryptophan synthase beta chain: SGR_5471.

Reaction sequence 3:
1) Chorismate <=> Prephenate (R01715, EC 5.4.99.5). Catalysed by chorismate mutase: SGR_5509; chorismate mutase: SGR_2746; chorismate mutase: SGR_5737.
2) Prephenate => Phenylpyruvate. Prephenate <=> Phenylpyruvate + H2O + CO2 (R01373, EC 4.2.1.51). Catalysed by prephenate dehydratase: SGR_3629.
3) Phenylpyruvate <=> L-Phenylalanine. L-Phenylalanine + 2-Oxoglutarate <=> Phenylpyruvate + L-Glutamate (R00694, EC 2.6.1.1, 2.6.1.9). Catalysed by aspartate aminotransferase: SGR_2877, SGR_3484; histidinol-phosphate aminotransferase: SGR_3647, SGR_5451, SGR_5639.

Reaction sequence 4:
1) Chorismate <=> Prephenate. Reaction R01715 (SGR_5509, SGR_2746, SGR_5737), as in step 1 of reaction sequence 3.
2) Prephenate <=> 3-(4-Hydroxyphenyl)pyruvate. Prephenate + NAD+ <=> 3-(4-Hydroxyphenyl)pyruvate + CO2 + NADH + H+ (R01728, EC 1.3.1.12). Catalysed by prephenate dehydrogenase: SGR_5738.
3) 3-(4-Hydroxyphenyl)pyruvate <=> L-Tyrosine. L-Tyrosine + 2-Oxoglutarate <=> 3-(4-Hydroxyphenyl)pyruvate + L-Glutamate (R00734, EC 2.6.1.1, 2.6.1.9). Catalysed by aspartate aminotransferase: SGR_2877, SGR_3484; histidinol-phosphate aminotransferase: SGR_3647, SGR_5451, SGR_5639.

Further reactions:
  L-Arogenate => L-Phenylalanine. L-Arogenate <=> L-Phenylalanine + H2O + CO2 (R00691, EC 4.2.1.51). Catalysed by prephenate dehydratase: SGR_3629.
  Indoleglycerol phosphate <=> Indole. Indoleglycerol phosphate <=> Indole + D-Glyceraldehyde 3-phosphate (R02340, EC 4.2.1.20). Catalysed by tryptophan synthase alpha chain: SGR_5472; tryptophan synthase beta chain: SGR_5471.
  Indole => L-Tryptophan. L-Serine + Indole <=> L-Tryptophan + H2O (R00674, EC 4.2.1.20). Catalysed by tryptophan synthase alpha chain: SGR_5472; tryptophan synthase beta chain: SGR_5471.

Compounds on the reference map, across all species:
Phosphoenolpyruvate; L-Tryptophan; L-Phenylalanine; L-Tyrosine; Anthranilate; 5-Phospho-alpha-D-ribose 1-diphosphate; Phenylpyruvate; 3,4-Dihydroxybenzoate; Chorismate; Prephenate; D-Erythrose 4-phosphate; Quinate; D-Fructose 1,6-bisphosphate; L-Aspartate 4-semialdehyde; Indole; Shikimate; 3-Hydroxybenzoate; L-Arogenate; 3-Dehydroquinate; D-Fructose 1-phosphate; 3-(4-Hydroxyphenyl)pyruvate; 5-O-(1-Carboxyvinyl)-3-phosphoshikimate; 1-(2-Carboxyphenylamino)-1-deoxy-D-ribulose 5-phosphate; 3-Dehydroshikimate; Shikimate 3-phosphate; Indoleglycerol phosphate; N-(5-Phospho-D-ribosyl)anthranilate; 2-Dehydro-3-deoxy-D-arabino-heptonate 7-phosphate; 6-Deoxy-5-ketofructose 1-phosphate; 2-Amino-3,7-dideoxy-D-threo-hept-6-ulosonic acid; L-Homophenylalanine; 2-Oxo-4-phenylbutyric acid; 2-Benzylmalic acid; 3-Benzylmalic acid; (4R,5R)-4,5-Dihydroxycyclohexa-1(6),2-diene-1-carboxylate

Name of this pathway: Phenylalanine, tyrosine and tryptophan biosynthesis - Streptomyces griseus
KEGG pathway sgr00400
Class: Metabolism > Amino acid metabolism

Related pathways:
  Glycolysis / Gluconeogenesis; Pentose phosphate pathway; Ubiquinone and other terpenoid-quinone biosynthesis; Tyrosine metabolism; Phenylalanine metabolism; Benzoate degradation; Tryptophan metabolism; Folate biosynthesis; Biosynthesis of siderophore group nonribosomal peptides; Biosynthesis of enediyne antibiotics
